A KEGG organism pathway
Organism: Vibrio neocaledonicus (Prokaryotes > Bacteria > other Gammaproteobacteria > Vibrio)
The steps and any description are KEGG's general ones. This genome's genes are matched to them by orthology.
Only part of this genome's gene assignments is listed here.

[Reaction sequence 1 (genes listed for only part of it)]
1) D-Glucose 1-phosphate => dTDP-glucose. dTTP + D-Glucose 1-phosphate <=> Diphosphate + dTDP-glucose (R02328, EC 2.7.7.24). Catalysed by glucose-1-phosphate thymidylyltransferase: rfbA (D3H41_01010).
2) dTDP-glucose => dTDP-4-oxo-6-deoxy-D-glucose. dTDP-glucose <=> dTDP-4-oxo-6-deoxy-D-glucose + H2O (R06513, EC 4.2.1.46). Catalysed by dTDP-glucose 4,6-dehydratase: rfbB (D3H41_01005).
3) dTDP-4-oxo-6-deoxy-D-glucose => dTDP-4-dehydro-beta-L-rhamnose. Reaction R06514.
4) dTDP-4-dehydro-beta-L-rhamnose => dTDP-L-rhamnose. Reaction R02777.

The pathway described above: Polyketide sugar unit biosynthesis - Vibrio neocaledonicus
KEGG pathway vnl00523
Class: Metabolism > Metabolism of terpenoids and polyketides
